Organism: Homo sapiens

Components:
- PRKN (E3 ubiquitin-protein ligase parkin, UniProt O60260)
- CLK1 (Dual specificity protein kinase CLK1, UniProt P49759)
- RBBP6 (E3 ubiquitin-protein ligase RBBP6, UniProt Q7Z6E9)
- SRSF8 (Serine/arginine-rich splicing factor 8, UniProt Q9BRL6)

hu.MAP: huMAP3_09279.1
Evidence: machine learning method evidence used in automatic assertion (ECO:0008004)

Complex: Predicted complex CLK1-PRKN-RBBP6-SRSF8
Complex Portal accession: CPX-17641